Organism: Methylomicrobium album BG8. Proteins placed by automatic annotation (unreviewed entries).

Other members. Genes: Metal_0493 (H8GNB5), Metal_3278 (H8GQ07)

Pathway: trehalose biosynthesis (glycan biosynthesis) in Methylomicrobium album BG8.
